A KEGG organism pathway
Organism: Orcinus orca (killer whale) (Eukaryotes > Animals > Mammals > Artiodactyla)
Derived from the reference map by orthology, which does not show that the pathway is active here.

[Interactions and regulation (reference wiring, genes placed by orthology)]
  TGFB1/TGFB2/TGFB3 activates the complex of TGFBR1 + TGFBR2.
  TGFBR1 activates SMAD3 by phosphorylation.
  SMAD3 changes state to SMAD3.
  SMAD3 induces expression of CDKN1A.
  MAPK10/MAPK8/MAPK9 activates SMAD3 by phosphorylation.
  SMAD3 induces expression of MYC.
  EGR2/EGR3 induces expression of FASLG.
  EGR2/EGR3 binds CREBBP/EP300.
  NFKB1 inhibits NFKB1/RELA.
  NFKB1/RELA induces expression of MMP9 and BCL2.
  NFKB1/RELA dissociates from NFKBIA.
  FASLG activates FAS.
  FAS activates FADD.
  FADD activates the complex of CASP8 + CASP10.
  The complex of CASP8 + CASP10 activates BID and CASP3.
  PIK3CA group (PIK3CA, PIK3CD, PIK3CB, PIK3R3, PIK3R2, PIK3R1) indirectly activates AKT2/AKT1/AKT3 by phosphorylation.
  AKT2/AKT1/AKT3 activates CHUK/IKBKB/IKBKG by phosphorylation.
  AKT2/AKT1/AKT3 inhibits BAD by phosphorylation.
  CHUK/IKBKB/IKBKG activates NFKBIA.
  101272972 [CASP12] activates CASP3.
  TP53 induces expression of BAX, FAS and CDKN1A.
  CDKN1A inhibits the complex of CCNE1/CCNE2 + CDK2 and the complex of CDK2 + CCNA2/CCNA1.
  The complex of CCNE1/CCNE2 + CDK2 activates RB1.
  RB1 dissociates from E2F1/E2F2/E2F3.
  BCL2 inhibits BAX.
  APAF1 activates CASP9.
  APAF1 binds 101272869 [CYC] group (101272869 [CYC], 101275631 [CYC], 101283052 [CYC], 105747703 [CYC], 105747906 [CYC], 117203203 [CYC]).
  CASP9 activates CASP3.
  BIRC5/101290008 [BIRC5] inhibits CASP9 and CASP3.
  ATP6AP1 binds PRKCA/PRKCB/PRKCG.
  CCNE1/CCNE2 dissociates from RB1.
  JAK1/JAK3/TYK2 activates STAT1 group (STAT1, STAT2, STAT4, STAT5A, STAT5B, STAT6) and STAT3 by phosphorylation.
  MAPK10/MAPK8/MAPK9 activates JUN and SMAD4.
  NFATC1 group (NFATC1, NFATC2, NFATC3, NFATC4) induces expression of TNF.
  Calcium cation activates PTK2B.
  PTK2B activates SRC.
  SRC activates GRB2.
  GRB2 activates SOS2/SOS1/105748221 [SOS].
  SOS2/SOS1/105748221 [SOS] activates HRAS group (HRAS, KRAS, NRAS, 101271947 [HRAS]).
  HRAS group activates ARAF/BRAF/RAF1 and MAP3K1.
  ARAF/BRAF/RAF1 activates MAP2K1/MAP2K2 by phosphorylation.
  MAP2K1/MAP2K2 activates MAPK1/MAPK3 by phosphorylation.
  MAPK1/MAPK3 indirectly activates CREB1 group (CREB1, CREB3, CREB3L2, CREB3L1, CREB3L4, CREB3L3, ATF2, ATF4, CREB5, ATF6B) by phosphorylation.
  PRKCA/PRKCB/PRKCG activates ARAF/BRAF/RAF1.
  NFKBIA dissociates from NFKB1/RELA.
  The complex of CREB1 group + ATF2 induces expression of CXCL8 and PCNA/101281530 [PCNA].
  JUN/FOS induces expression of MMP9.
  TLR2 activates the complex of MYD88 + TIRAP.
  The complex of MYD88 + TIRAP activates the complex of IRAK1 + IRAK4.
  The complex of IRAK1 + IRAK4 activates TIRAP.
  NFKB1/RELA induces expression of TNF and IL6.
  IRAK4 activates TLR4 and TRAF6.
  TLR4 activates TICAM2.
  TICAM2 activates TICAM1.
  TICAM1 activates TRAF3.
  TRAF3 activates TBK1.
  TRAF6 activates TAB1.
  TLR3 activates TICAM1.
  MAP3K7 activates CHUK/IKBKB/IKBKG, MAP2K1/MAP2K2, MAP2K3/MAP2K6 and MAP2K4/MAP2K7 by phosphorylation.
  CHUK/IKBKB/IKBKG phosphorylates NFKBIA.
  MAP2K3/MAP2K6 activates MAPK13 group (MAPK13, MAPK14, 101287579 [P38], 101287833 [P38]) by phosphorylation.
  MAPK13 group activates MAPK10 group (MAPK10, MAPK8, MAPK9, JUN).
  MAP2K1/MAP2K2 activates MAPK13 group and MAPK10/MAPK8/MAPK9 by phosphorylation.
  MAPK10/MAPK8/MAPK9 activates SRC.
  MAPK10/MAPK8/MAPK9 activates MAPK10 group by phosphorylation.
  101274041 [IFNA] group (101274041 [IFNA], 101275016 [IFNA], 101275275 [IFNA], 101287367 [IFNA], 125964698 [IFNA], 125964699 [IFNA], 125964701 [IFNA], 125964702 [IFNA], 125964703 [IFNA]) activates IFNAR1.
  IFNAR1 indirectly activates the complex of STAT1 + STAT2 by phosphorylation.
  The complex of STAT1 + STAT2 induces expression of MYD88.
  RIGI activates MAVS.
  MAVS activates TRAF3.
  IFIH1 activates MAVS.
  The complex of TBK1 + IKBKE activates IRF3/IRF7 by phosphorylation.
  IRF3/IRF7 induces expression of 101274041 [IFNA] group and IFNB1.

[Genes]
  PIK3CA (101278075): phosphatidylinositol 4,5-bisphosphate 3-kinase catalytic subunit alpha isoform [K00922; EC 2.7.1.153]
  PIK3CD (101278974): phosphatidylinositol 4,5-bisphosphate 3-kinase catalytic subunit delta isoform isoform X2 [K00922; EC 2.7.1.153]
  PIK3CB (101283011): phosphatidylinositol 4,5-bisphosphate 3-kinase catalytic subunit beta isoform isoform X1 [K00922; EC 2.7.1.153]
  MMP9 (101277919): matrix metalloproteinase-9 [K01403; EC 3.4.24.35]
  APAF1 (101280303): apoptotic protease-activating factor 1 isoform X4 [K02084]
  BAD (101274967): bcl2-associated agonist of cell death [K02158]
  BAX (101285349): apoptosis regulator BAX isoform X1 [K02159]
  BCL2 (101276750): apoptosis regulator Bcl-2 [K02161]
  CASP3 (101289847): caspase-3 isoform X2 [K02187; EC 3.4.22.56]
  CDK2 (101289729): cyclin-dependent kinase 2 isoform X2 [K02206; EC 2.7.11.22]
  FADD (101272962): FAS-associated death domain protein isoform X1 [K02373]
  NFKB1 (101279857): nuclear factor NF-kappa-B p105 subunit isoform X1 [K02580]
  PIK3R3 (101277568): phosphatidylinositol 3-kinase regulatory subunit gamma isoform X1 [K02649]
  PIK3R2 (101281352): phosphatidylinositol 3-kinase regulatory subunit beta isoform X2 [K02649]
  PIK3R1 (101285437): phosphatidylinositol 3-kinase regulatory subunit alpha isoform X1 [K02649]
  PRKCA (101276350): protein kinase C alpha type [K02677; EC 2.7.11.13]
  101271947: GTPase HRas-like isoform X4 [K02833]
  HRAS (101286301): GTPase HRas isoform X2 [K02833]
  SOS2 (101284580): son of sevenless homolog 2 isoform X2 [K03099]
  SOS1 (101286587): son of sevenless homolog 1 isoform X1 [K03099]
  105748221: son of sevenless [K03099]
  TNF (101269870): tumor necrosis factor [K03156]
  TRAF3 (101288184): TNF receptor-associated factor 3 isoform X1 [K03174]
  TRAF6 (101277553): TNF receptor-associated factor 6 isoform X1 [K03175; EC 2.3.2.27]
  ATP6AP1 (101274418): V-type proton ATPase subunit S1 [K03662]
  GRB2 (101271441): growth factor receptor-bound protein 2 [K04364]
  BRAF (101277195): serine/threonine-protein kinase B-raf isoform X4 [K04365; EC 2.7.11.1]
  RAF1 (101272984): RAF proto-oncogene serine/threonine-protein kinase isoform X1 [K04366; EC 2.7.11.1]
  MAP2K1 (101286388): dual specificity mitogen-activated protein kinase kinase 1 [K04368; EC 2.7.12.2]
  MAP2K2 (101287162): dual specificity mitogen-activated protein kinase kinase 2 isoform X1 [K04369; EC 2.7.12.2]
  MAPK1 (101273287): mitogen-activated protein kinase 1 isoform X1 [K04371; EC 2.7.11.24]
  MAPK3 (101289394): mitogen-activated protein kinase 3 [K04371; EC 2.7.11.24]
  ATF4 (101283438): cyclic AMP-dependent transcription factor ATF-4 [K04374]
  ELK1 (101272639): ETS domain-containing protein Elk-1 [K04375]
  MYC (101274490): myc proto-oncogene protein [K04377]
  FOS (101286650): protein c-Fos [K04379]
  TGFBR2 (101289351): TGF-beta receptor type-2 isoform X1 [K04388; EC 2.7.11.30]
  FASLG (101272436): tumor necrosis factor ligand superfamily member 6 [K04389]
  FAS (101284022): tumor necrosis factor receptor superfamily member 6 isoform X5 [K04390]
  CASP8 (101281780): caspase-8 isoform X1 [K04398; EC 3.4.22.61]
  CASP9 (101271677): caspase-9 isoform X1 [K04399; EC 3.4.22.62]
  CASP10 (101282021): caspase-10 isoform X1 [K04400; EC 3.4.22.63]
  TAB1 (101282675): TGF-beta-activated kinase 1 and MAP3K7-binding protein 1 isoform X2 [K04403]
  TAB2 (101284365): TGF-beta-activated kinase 1 and MAP3K7-binding protein 2 [K04404]
  MAP3K1 (101288918): mitogen-activated protein kinase kinase kinase 1 isoform X1 [K04416; EC 2.7.11.25]
  MAP3K7 (101283961): mitogen-activated protein kinase kinase kinase 7 isoform X1 [K04427; EC 2.7.11.25]
  MAP2K4 (101270607): dual specificity mitogen-activated protein kinase kinase 4 isoform X1 [K04430; EC 2.7.12.2]
  MAP2K7 (101288079): dual specificity mitogen-activated protein kinase kinase 7 isoform X3 [K04431; EC 2.7.12.2]
  MAP2K3 (101275666): dual specificity mitogen-activated protein kinase kinase 3 isoform X2 [K04432; EC 2.7.12.2]
  MAP2K6 (101280413): dual specificity mitogen-activated protein kinase kinase 6 isoform X1 [K04433; EC 2.7.12.2]
  MAPK10 (101277656): mitogen-activated protein kinase 10 isoform X4 [K04440; EC 2.7.11.24]
  MAPK8 (101281228): mitogen-activated protein kinase 8 isoform X2 [K04440; EC 2.7.11.24]
  MAPK9 (101287701): mitogen-activated protein kinase 9 isoform X5 [K04440; EC 2.7.11.24]
  MAPK13 (101269212): mitogen-activated protein kinase 13 isoform X7 [K04441; EC 2.7.11.24]
  MAPK14 (101269458): mitogen-activated protein kinase 14 isoform X1 [K04441; EC 2.7.11.24]
  101287579: mitogen-activated protein kinase 12 isoform X6 [K04441; EC 2.7.11.24]
  101287833: mitogen-activated protein kinase 11 isoform X5 [K04441; EC 2.7.11.24]
  NFATC1 (101283533): nuclear factor of activated T-cells, cytoplasmic 1 isoform X2 [K04446]
  JUN (101288913): transcription factor Jun [K04448]
  ATF2 (101276923): cyclic AMP-dependent transcription factor ATF-2 isoform X2 [K04450]
  TP53 (101285670): cellular tumor antigen p53 isoform X2 [K04451]
  AKT2 (101272095): RAC-beta serine/threonine-protein kinase isoform X1 [K04456; EC 2.7.11.1]
  AKT1 (101273316): RAC-alpha serine/threonine-protein kinase isoform X2 [K04456; EC 2.7.11.1]
  AKT3 (101288103): RAC-gamma serine/threonine-protein kinase isoform X2 [K04456; EC 2.7.11.1]
  CHUK (101281072): inhibitor of nuclear factor kappa-B kinase subunit alpha isoform X1 [K04467; EC 2.7.11.10]
  CREBBP (101281894): CREB-binding protein isoform X2 [K04498; EC 2.3.1.48]
  EP300 (101287751): histone acetyltransferase p300 [K04498; EC 2.3.1.48]
  SMAD4 (101285250): mothers against decapentaplegic homolog 4 [K04501]
  TGFBR1 (101287555): TGF-beta receptor type-1 isoform X2 [K04674; EC 2.7.11.30]
  STAT3 (101281369): signal transducer and activator of transcription 3 isoform X1 [K04692]
  BID (101277745): BH3-interacting domain death agonist isoform X1 [K04726]
  MYD88 (101278425): myeloid differentiation primary response protein MyD88 isoform X1 [K04729]
  IRAK1 (101280639): interleukin-1 receptor-associated kinase 1 isoform X2 [K04730; EC 2.7.11.1]
  IRAK4 (101283238): interleukin-1 receptor-associated kinase 4 isoform X1 [K04733; EC 2.7.11.1]
  NFKBIA (101289477): NF-kappa-B inhibitor alpha [K04734]
  RELA (101270342): transcription factor p65 isoform X1 [K04735]
  101272972: caspase-12 isoform X1 [K04741; EC 3.4.22.-]
  101281530: proliferating cell nuclear antigen [K04802]
  PCNA (101287992): proliferating cell nuclear antigen [K04802]
  IFNAR1 (101284215): interferon alpha/beta receptor 1 [K05130]
  TLR3 (101278583): toll-like receptor 3 [K05401]
  TIRAP (101284698): toll/interleukin-1 receptor domain-containing adapter protein [K05403]
  IL6 (101281783): LOW QUALITY PROTEIN: interleukin-6 [K05405]
  TICAM2 (105747698): TIR domain-containing adapter molecule 2 [K05409]
  TBK1 (101290315): serine/threonine-protein kinase TBK1 [K05410; EC 2.7.11.10]
  IRF3 (101272168): interferon regulatory factor 3 [K05411]
  101274041: interferon alpha-1-like [K05414]
  101275016: interferon alpha-1-like [K05414]
  101275275: interferon alpha-1-like [K05414]
  101287367: interferon alpha-3-like [K05414]
  125964698: interferon alpha-1-like [K05414]
  125964699: interferon alpha-1-like [K05414]
  125964701: interferon alpha-3-like [K05414]
  125964702: interferon alpha-3-like [K05414]
  125964703: interferon alpha-3-like [K05414]
  IFNB1 (101289058): interferon beta [K05415]
  SRC (101275089): proto-oncogene tyrosine-protein kinase Src isoform X3 [K05704; EC 2.7.10.2]
  TICAM1 (101271374): TIR domain-containing adapter molecule 1 [K05842]
  CREB1 (101287685): cyclic AMP-responsive element-binding protein 1 isoform X2 [K05870]
  PTK2B (101281402): protein-tyrosine kinase 2-beta isoform X2 [K05871; EC 2.7.10.2]
  HSPG2 (101272353): basement membrane-specific heparan sulfate proteoglycan core protein isoform X1 [K06255]
  RB1 (101272870): retinoblastoma-associated protein isoform X2 [K06618]
  E2F3 (101269392): transcription factor E2F3 isoform X1 [K06620]
  CDKN1A (101288384): cyclin-dependent kinase inhibitor 1 [K06625]
  CCNE1 (101272657): G1/S-specific cyclin-E1 [K06626]
  CCNE2 (101285614): G1/S-specific cyclin-E2 isoform X1 [K06626]
  CCNA2 (101273081): cyclin-A2 [K06627]
  CCNA1 (101280179): cyclin-A1 isoform X1 [K06627]
  IKBKB (101285763): inhibitor of nuclear factor kappa-B kinase subunit beta isoform X1 [K07209; EC 2.7.11.10]
  IKBKG (101272428): NF-kappa-B essential modulator isoform X1 [K07210]
  IKBKE (101273673): inhibitor of nuclear factor kappa-B kinase subunit epsilon isoform X4 [K07211; EC 2.7.11.10]
  KRAS (101281897): GTPase KRas isoform X2 [K07827]
  NRAS (101276138): GTPase NRas [K07828]
  BIRC5 (101284595): baculoviral IAP repeat-containing protein 5 [K08731]
  101290008: LOW QUALITY PROTEIN: baculoviral IAP repeat-containing protein 5-like [K08731]
  101272869: cytochrome c [K08738]
  101275631: cytochrome c [K08738]
  101283052: cytochrome c [K08738]
  105747703: cytochrome c [K08738]
  105747906: cytochrome c [K08738]
  117203203: cytochrome c [K08738]
  ARAF (101271966): serine/threonine-protein kinase A-Raf isoform X1 [K08845; EC 2.7.11.1]
  CREB5 (101289047): cyclic AMP-responsive element-binding protein 5 isoform X4 [K09047]
  CREB3 (101272184): cyclic AMP-responsive element-binding protein 3 isoform X1 [K09048]
  CREB3L2 (101283835): cyclic AMP-responsive element-binding protein 3-like protein 2 [K09048]
  CREB3L1 (101284966): cyclic AMP-responsive element-binding protein 3-like protein 1 [K09048]
  CREB3L4 (101286338): cyclic AMP-responsive element-binding protein 3-like protein 4 isoform X3 [K09048]
  CREB3L3 (101287411): cyclic AMP-responsive element-binding protein 3-like protein 3 isoform X2 [K09048]
  ATF6B (101273605): LOW QUALITY PROTEIN: cyclic AMP-dependent transcription factor ATF-6 beta [K09049]
  E2F2 (101286856): transcription factor E2F2 isoform X1 [K09389]
  IRF7 (101277458): interferon regulatory factor 7 isoform X1 [K09447]
  CXCL8 (101278129): interleukin-8 [K10030]
  DDB2 (101270094): DNA damage-binding protein 2 [K10140]
  TLR2 (101276053): toll-like receptor 2 [K10159]
  TLR4 (101282217): toll-like receptor 4 isoform X1 [K10160]
  DDB1 (101271405): DNA damage-binding protein 1 isoform X1 [K10610]
  JAK1 (101275383): tyrosine-protein kinase JAK1 [K11217; EC 2.7.10.2]
  JAK3 (101283171): tyrosine-protein kinase JAK3 [K11218; EC 2.7.10.2]
  TYK2 (101278346): non-receptor tyrosine-protein kinase TYK2 isoform X2 [K11219; EC 2.7.10.2]
  STAT1 (101272458): signal transducer and activator of transcription 1-alpha/beta isoform X1 [K11220]
  STAT2 (101281591): signal transducer and activator of transcription 2 isoform X1 [K11221]
  STAT4 (101272876): signal transducer and activator of transcription 4 isoform X2 [K11222]
  STAT5A (101280792): signal transducer and activator of transcription 5A isoform X1 [K11223]
  STAT5B (101280265): signal transducer and activator of transcription 5B isoform X1 [K11224]
  STAT6 (101273788): signal transducer and activator of transcription 6 [K11225]
  DDX3X (101287174): ATP-dependent RNA helicase DDX3X isoform X1 [K11594; EC 5.6.2.7]
  101287482: ATP-dependent RNA helicase DDX3X [K11594; EC 5.6.2.7]
  125961652: ATP-dependent RNA helicase DDX3X-like isoform X1 [K11594; EC 5.6.2.7]
  EGR2 (101273894): E3 SUMO-protein ligase EGR2 isoform X1 [K12496]
  EGR3 (101273269): early growth response protein 3 isoform X1 [K12497]
  RIGI (101277446): LOW QUALITY PROTEIN: antiviral innate immune response receptor RIG-I [K12646; EC 5.6.2.6]
  IFIH1 (101271323): interferon-induced helicase C domain-containing protein 1 isoform X2 [K12647; EC 5.6.2.6]
  MAVS (101284556): mitochondrial antiviral-signaling protein isoform X4 [K12648]
  TGFB1 (101286197): transforming growth factor beta-1 proprotein isoform X2 [K13375]
  TGFB2 (101276254): transforming growth factor beta-2 proprotein isoform X1 [K13376]
  TGFB3 (101289027): transforming growth factor beta-3 proprotein [K13377]
  SLC10A1 (101288346): solute carrier family 10 (sodium/bile acid cotransporter), member 1 [K14341]
  VDAC3 (101286422): voltage-dependent anion-selective channel protein 3 isoform X1 [K15041]
  YWHAB (101269225): 14-3-3 protein beta/alpha [K16197]
  101271921: 14-3-3 protein zeta/delta-like [K16197]
  YWHAQ (101272111): 14-3-3 protein theta isoform X1 [K16197]
  YWHAZ (101275276): 14-3-3 protein zeta/delta isoform X2 [K16197]
  101288060: 14-3-3 protein theta-like [K16197]
  NFATC2 (101289855): nuclear factor of activated T-cells, cytoplasmic 2 isoform X1 [K17332]
  NFATC3 (101285271): nuclear factor of activated T-cells, cytoplasmic 3 isoform X1 [K17333]
  NFATC4 (101289117): nuclear factor of activated T-cells, cytoplasmic 4 isoform X1 [K17334]
  E2F1 (101275686): transcription factor E2F1 isoform X1 [K17454]
  PRKCB (101277002): protein kinase C beta type isoform X1 [K19662; EC 2.7.11.13]
  PRKCG (101276418): protein kinase C gamma type isoform X1 [K19663; EC 2.7.11.13]
  SMAD3 (101288074): mothers against decapentaplegic homolog 3 isoform X1 [K23605]

Name of this pathway: Hepatitis B - Orcinus orca (killer whale)
KEGG pathway oor05161
Class: Human Diseases > Infectious disease: viral
